Organism: Solanum melongena
Source: PlantRegMap (part 3 of 3)
Method: promoter scan with the factor's binding motif, no further support

Genes with the motif in their promoter, continued:
Sme2.5_07100.1_g00004.1, Sme2.5_07100.1_g00005.1, Sme2.5_07116.1_g00002.1, Sme2.5_07130.1_g00005.1, Sme2.5_07130.1_g00006.1, Sme2.5_07136.1_g00002.1, Sme2.5_07138.1_g00002.1, Sme2.5_07138.1_g00003.1, Sme2.5_07171.1_g00001.1, Sme2.5_07171.1_g00004.1, Sme2.5_07185.1_g00001.1, Sme2.5_07185.1_g00006.1, Sme2.5_07201.1_g00002.1, Sme2.5_07226.1_g00002.1, Sme2.5_07235.1_g00003.1, Sme2.5_07241.1_g00002.1, Sme2.5_07243.1_g00004.1, Sme2.5_07259.1_g00004.1, Sme2.5_07267.1_g00006.1, Sme2.5_07271.1_g00003.1, Sme2.5_07290.1_g00002.1, Sme2.5_07296.1_g00001.1, Sme2.5_07296.1_g00002.1, Sme2.5_07320.1_g00003.1, Sme2.5_07332.1_g00003.1,
Sme2.5_07350.1_g00004.1, Sme2.5_07357.1_g00002.1, Sme2.5_07359.1_g00005.1, Sme2.5_07370.1_g00002.1, Sme2.5_07382.1_g00002.1, Sme2.5_07387.1_g00004.1, Sme2.5_07389.1_g00005.1, Sme2.5_07389.1_g00006.1, Sme2.5_07396.1_g00004.1, Sme2.5_07398.1_g00001.1, Sme2.5_07403.1_g00001.1, Sme2.5_07405.1_g00003.1, Sme2.5_07406.1_g00002.1, Sme2.5_07427.1_g00002.1, Sme2.5_07433.1_g00001.1, Sme2.5_07434.1_g00001.1, Sme2.5_07452.1_g00002.1, Sme2.5_07463.1_g00003.1, Sme2.5_07463.1_g00005.1, Sme2.5_07478.1_g00005.1, Sme2.5_07514.1_g00001.1, Sme2.5_07537.1_g00005.1, Sme2.5_07544.1_g00003.1, Sme2.5_07562.1_g00002.1, Sme2.5_07564.1_g00001.1,
Sme2.5_07564.1_g00002.1, Sme2.5_07581.1_g00001.1, Sme2.5_07587.1_g00001.1, Sme2.5_07592.1_g00004.1, Sme2.5_07595.1_g00001.1, Sme2.5_07595.1_g00002.1, Sme2.5_07628.1_g00001.1, Sme2.5_07643.1_g00003.1, Sme2.5_07663.1_g00003.1, Sme2.5_07686.1_g00002.1, Sme2.5_07699.1_g00002.1, Sme2.5_07736.1_g00001.1, Sme2.5_07741.1_g00004.1, Sme2.5_07741.1_g00005.1, Sme2.5_07751.1_g00002.1, Sme2.5_07775.1_g00001.1, Sme2.5_07801.1_g00002.1, Sme2.5_07801.1_g00003.1, Sme2.5_07802.1_g00001.1, Sme2.5_07804.1_g00001.1, Sme2.5_07805.1_g00001.1, Sme2.5_07845.1_g00003.1, Sme2.5_07845.1_g00004.1, Sme2.5_07871.1_g00001.1, Sme2.5_07881.1_g00002.1,
Sme2.5_07892.1_g00001.1, Sme2.5_07892.1_g00006.1, Sme2.5_07892.1_g00007.1, Sme2.5_07916.1_g00005.1, Sme2.5_07925.1_g00004.1, Sme2.5_07968.1_g00001.1, Sme2.5_07981.1_g00005.1, Sme2.5_07984.1_g00003.1, Sme2.5_07985.1_g00002.1, Sme2.5_07986.1_g00002.1, Sme2.5_08000.1_g00003.1, Sme2.5_08005.1_g00001.1, Sme2.5_08022.1_g00003.1, Sme2.5_08046.1_g00001.1, Sme2.5_08046.1_g00002.1, Sme2.5_08058.1_g00006.1, Sme2.5_08059.1_g00001.1, Sme2.5_08073.1_g00002.1, Sme2.5_08074.1_g00001.1, Sme2.5_08091.1_g00001.1, Sme2.5_08108.1_g00004.1, Sme2.5_08118.1_g00002.1, Sme2.5_08144.1_g00007.1, Sme2.5_08149.1_g00003.1, Sme2.5_08179.1_g00003.1,
Sme2.5_08184.1_g00002.1, Sme2.5_08184.1_g00003.1, Sme2.5_08194.1_g00001.1, Sme2.5_08202.1_g00002.1, Sme2.5_08205.1_g00002.1, Sme2.5_08219.1_g00003.1, Sme2.5_08222.1_g00001.1, Sme2.5_08224.1_g00002.1, Sme2.5_08237.1_g00001.1, Sme2.5_08241.1_g00004.1, Sme2.5_08243.1_g00003.1, Sme2.5_08249.1_g00003.1, Sme2.5_08250.1_g00003.1, Sme2.5_08253.1_g00003.1, Sme2.5_08260.1_g00002.1, Sme2.5_08262.1_g00001.1, Sme2.5_08267.1_g00002.1, Sme2.5_08276.1_g00002.1, Sme2.5_08296.1_g00003.1, Sme2.5_08305.1_g00002.1, Sme2.5_08307.1_g00004.1, Sme2.5_08340.1_g00002.1, Sme2.5_08360.1_g00003.1, Sme2.5_08363.1_g00001.1, Sme2.5_08371.1_g00004.1,
Sme2.5_08393.1_g00001.1, Sme2.5_08393.1_g00002.1, Sme2.5_08401.1_g00001.1, Sme2.5_08410.1_g00001.1, Sme2.5_08429.1_g00004.1, Sme2.5_08456.1_g00003.1, Sme2.5_08481.1_g00001.1, Sme2.5_08487.1_g00001.1, Sme2.5_08489.1_g00003.1, Sme2.5_08503.1_g00005.1, Sme2.5_08508.1_g00005.1, Sme2.5_08511.1_g00003.1, Sme2.5_08520.1_g00003.1, Sme2.5_08532.1_g00001.1, Sme2.5_08538.1_g00002.1, Sme2.5_08564.1_g00001.1, Sme2.5_08564.1_g00002.1, Sme2.5_08564.1_g00003.1, Sme2.5_08571.1_g00004.1, Sme2.5_08580.1_g00002.1, Sme2.5_08599.1_g00001.1, Sme2.5_08602.1_g00003.1, Sme2.5_08607.1_g00001.1, Sme2.5_08616.1_g00003.1, Sme2.5_08625.1_g00001.1,
Sme2.5_08643.1_g00001.1, Sme2.5_08651.1_g00001.1, Sme2.5_08681.1_g00003.1, Sme2.5_08684.1_g00002.1, Sme2.5_08685.1_g00003.1, Sme2.5_08690.1_g00002.1, Sme2.5_08704.1_g00002.1, Sme2.5_08707.1_g00003.1, Sme2.5_08713.1_g00001.1, Sme2.5_08719.1_g00001.1, Sme2.5_08730.1_g00002.1, Sme2.5_08730.1_g00003.1, Sme2.5_08739.1_g00002.1, Sme2.5_08739.1_g00003.1, Sme2.5_08746.1_g00001.1, Sme2.5_08748.1_g00003.1, Sme2.5_08749.1_g00002.1, Sme2.5_08752.1_g00001.1, Sme2.5_08765.1_g00002.1, Sme2.5_08765.1_g00005.1, Sme2.5_08780.1_g00003.1, Sme2.5_08809.1_g00006.1, Sme2.5_08821.1_g00005.1, Sme2.5_08821.1_g00006.1, Sme2.5_08821.1_g00008.1,
Sme2.5_08828.1_g00002.1, Sme2.5_08831.1_g00002.1, Sme2.5_08840.1_g00004.1, Sme2.5_08842.1_g00001.1, Sme2.5_08851.1_g00001.1, Sme2.5_08859.1_g00001.1, Sme2.5_08874.1_g00003.1, Sme2.5_08885.1_g00001.1, Sme2.5_08889.1_g00002.1, Sme2.5_08909.1_g00005.1, Sme2.5_08932.1_g00003.1, Sme2.5_08947.1_g00001.1, Sme2.5_08952.1_g00001.1, Sme2.5_08952.1_g00002.1, Sme2.5_08957.1_g00004.1, Sme2.5_08958.1_g00001.1, Sme2.5_08959.1_g00004.1, Sme2.5_08973.1_g00003.1, Sme2.5_08973.1_g00005.1, Sme2.5_08974.1_g00003.1, Sme2.5_09002.1_g00003.1, Sme2.5_09007.1_g00003.1, Sme2.5_09014.1_g00001.1, Sme2.5_09019.1_g00004.1, Sme2.5_09020.1_g00002.1,
Sme2.5_09023.1_g00002.1, Sme2.5_09053.1_g00002.1, Sme2.5_09063.1_g00001.1, Sme2.5_09065.1_g00001.1, Sme2.5_09076.1_g00005.1, Sme2.5_09102.1_g00010.1, Sme2.5_09103.1_g00005.1, Sme2.5_09105.1_g00005.1, Sme2.5_09114.1_g00001.1, Sme2.5_09135.1_g00001.1, Sme2.5_09142.1_g00001.1, Sme2.5_09146.1_g00003.1, Sme2.5_09146.1_g00004.1, Sme2.5_09162.1_g00001.1, Sme2.5_09168.1_g00002.1, Sme2.5_09195.1_g00002.1, Sme2.5_09214.1_g00001.1, Sme2.5_09217.1_g00001.1, Sme2.5_09248.1_g00001.1, Sme2.5_09253.1_g00002.1, Sme2.5_09253.1_g00003.1, Sme2.5_09255.1_g00001.1, Sme2.5_09255.1_g00002.1, Sme2.5_09255.1_g00003.1, Sme2.5_09268.1_g00001.1,
Sme2.5_09281.1_g00003.1, Sme2.5_09299.1_g00001.1, Sme2.5_09308.1_g00004.1, Sme2.5_09319.1_g00001.1, Sme2.5_09326.1_g00001.1, Sme2.5_09339.1_g00001.1, Sme2.5_09349.1_g00001.1, Sme2.5_09358.1_g00003.1, Sme2.5_09364.1_g00005.1, Sme2.5_09380.1_g00001.1, Sme2.5_09403.1_g00001.1, Sme2.5_09418.1_g00003.1, Sme2.5_09425.1_g00003.1, Sme2.5_09432.1_g00002.1, Sme2.5_09455.1_g00002.1, Sme2.5_09469.1_g00003.1, Sme2.5_09472.1_g00004.1, Sme2.5_09484.1_g00005.1, Sme2.5_09497.1_g00003.1, Sme2.5_09497.1_g00006.1, Sme2.5_09499.1_g00001.1, Sme2.5_09516.1_g00003.1, Sme2.5_09520.1_g00001.1, Sme2.5_09522.1_g00001.1, Sme2.5_09531.1_g00001.1,
Sme2.5_09545.1_g00002.1, Sme2.5_09562.1_g00002.1, Sme2.5_09563.1_g00001.1, Sme2.5_09567.1_g00001.1, Sme2.5_09575.1_g00002.1, Sme2.5_09580.1_g00001.1, Sme2.5_09589.1_g00002.1, Sme2.5_09592.1_g00001.1, Sme2.5_09598.1_g00001.1, Sme2.5_09621.1_g00001.1, Sme2.5_09630.1_g00001.1, Sme2.5_09630.1_g00002.1, Sme2.5_09638.1_g00002.1, Sme2.5_09651.1_g00002.1, Sme2.5_09653.1_g00002.1, Sme2.5_09659.1_g00001.1, Sme2.5_09662.1_g00008.1, Sme2.5_09665.1_g00001.1, Sme2.5_09666.1_g00002.1, Sme2.5_09674.1_g00001.1, Sme2.5_09708.1_g00001.1, Sme2.5_09748.1_g00002.1, Sme2.5_09770.1_g00003.1, Sme2.5_09774.1_g00002.1, Sme2.5_09793.1_g00002.1,
Sme2.5_09793.1_g00004.1, Sme2.5_09815.1_g00001.1, Sme2.5_09820.1_g00002.1, Sme2.5_09841.1_g00001.1, Sme2.5_09860.1_g00002.1, Sme2.5_09862.1_g00001.1, Sme2.5_09872.1_g00001.1, Sme2.5_09874.1_g00002.1, Sme2.5_09875.1_g00001.1, Sme2.5_09883.1_g00001.1, Sme2.5_09883.1_g00002.1, Sme2.5_09898.1_g00002.1, Sme2.5_09904.1_g00002.1, Sme2.5_09907.1_g00002.1, Sme2.5_09915.1_g00003.1, Sme2.5_09941.1_g00001.1, Sme2.5_09954.1_g00002.1, Sme2.5_09986.1_g00002.1, Sme2.5_10005.1_g00002.1, Sme2.5_10058.1_g00001.1, Sme2.5_10061.1_g00001.1, Sme2.5_10067.1_g00003.1, Sme2.5_10069.1_g00004.1, Sme2.5_10115.1_g00001.1, Sme2.5_10137.1_g00001.1,
Sme2.5_10140.1_g00003.1, Sme2.5_10145.1_g00005.1, Sme2.5_10157.1_g00001.1, Sme2.5_10185.1_g00002.1, Sme2.5_10195.1_g00001.1, Sme2.5_10198.1_g00001.1, Sme2.5_10233.1_g00002.1, Sme2.5_10263.1_g00002.1, Sme2.5_10268.1_g00001.1, Sme2.5_10275.1_g00001.1, Sme2.5_10279.1_g00001.1, Sme2.5_10281.1_g00001.1, Sme2.5_10293.1_g00001.1, Sme2.5_10294.1_g00001.1, Sme2.5_10300.1_g00001.1, Sme2.5_10314.1_g00002.1, Sme2.5_10323.1_g00001.1, Sme2.5_10327.1_g00001.1, Sme2.5_10331.1_g00001.1, Sme2.5_10352.1_g00005.1, Sme2.5_10376.1_g00001.1, Sme2.5_10393.1_g00003.1, Sme2.5_10415.1_g00005.1, Sme2.5_10418.1_g00003.1, Sme2.5_10451.1_g00002.1,
Sme2.5_10465.1_g00001.1, Sme2.5_10468.1_g00006.1, Sme2.5_10469.1_g00001.1, Sme2.5_10510.1_g00003.1, Sme2.5_10525.1_g00005.1, Sme2.5_10541.1_g00001.1, Sme2.5_10541.1_g00002.1, Sme2.5_10561.1_g00005.1, Sme2.5_10564.1_g00003.1, Sme2.5_10573.1_g00001.1, Sme2.5_10579.1_g00002.1, Sme2.5_10639.1_g00003.1, Sme2.5_10641.1_g00001.1, Sme2.5_10649.1_g00003.1, Sme2.5_10649.1_g00004.1, Sme2.5_10649.1_g00005.1, Sme2.5_10663.1_g00001.1, Sme2.5_10672.1_g00001.1, Sme2.5_10676.1_g00001.1, Sme2.5_10682.1_g00001.1, Sme2.5_10696.1_g00001.1, Sme2.5_10705.1_g00001.1, Sme2.5_10713.1_g00001.1, Sme2.5_10793.1_g00001.1, Sme2.5_10794.1_g00002.1,
Sme2.5_10820.1_g00001.1, Sme2.5_10841.1_g00001.1, Sme2.5_10847.1_g00002.1, Sme2.5_10861.1_g00005.1, Sme2.5_10879.1_g00002.1, Sme2.5_10899.1_g00002.1, Sme2.5_10903.1_g00003.1, Sme2.5_10907.1_g00002.1, Sme2.5_10933.1_g00003.1, Sme2.5_10934.1_g00003.1, Sme2.5_10946.1_g00002.1, Sme2.5_10953.1_g00001.1, Sme2.5_11021.1_g00001.1, Sme2.5_11022.1_g00004.1, Sme2.5_11028.1_g00001.1, Sme2.5_11028.1_g00005.1, Sme2.5_11035.1_g00001.1, Sme2.5_11037.1_g00001.1, Sme2.5_11046.1_g00001.1, Sme2.5_11055.1_g00002.1, Sme2.5_11064.1_g00002.1, Sme2.5_11065.1_g00002.1, Sme2.5_11068.1_g00001.1, Sme2.5_11071.1_g00001.1, Sme2.5_11087.1_g00004.1,
Sme2.5_11088.1_g00001.1, Sme2.5_11101.1_g00002.1, Sme2.5_11130.1_g00001.1, Sme2.5_11155.1_g00005.1, Sme2.5_11157.1_g00001.1, Sme2.5_11192.1_g00001.1, Sme2.5_11193.1_g00002.1, Sme2.5_11202.1_g00001.1, Sme2.5_11213.1_g00002.1, Sme2.5_11220.1_g00002.1, Sme2.5_11326.1_g00002.1, Sme2.5_11335.1_g00001.1, Sme2.5_11345.1_g00001.1, Sme2.5_11367.1_g00003.1, Sme2.5_11375.1_g00001.1, Sme2.5_11376.1_g00002.1, Sme2.5_11379.1_g00005.1, Sme2.5_11383.1_g00001.1, Sme2.5_11383.1_g00002.1, Sme2.5_11401.1_g00001.1, Sme2.5_11421.1_g00001.1, Sme2.5_11421.1_g00002.1, Sme2.5_11430.1_g00001.1, Sme2.5_11435.1_g00002.1, Sme2.5_11456.1_g00002.1,
Sme2.5_11466.1_g00001.1, Sme2.5_11488.1_g00001.1, Sme2.5_11491.1_g00001.1, Sme2.5_11494.1_g00001.1, Sme2.5_11506.1_g00001.1, Sme2.5_11506.1_g00005.1, Sme2.5_11506.1_g00006.1, Sme2.5_11577.1_g00001.1, Sme2.5_11582.1_g00001.1, Sme2.5_11583.1_g00001.1, Sme2.5_11610.1_g00001.1, Sme2.5_11620.1_g00002.1, Sme2.5_11658.1_g00003.1, Sme2.5_11703.1_g00002.1, Sme2.5_11715.1_g00001.1, Sme2.5_11720.1_g00002.1, Sme2.5_11732.1_g00001.1, Sme2.5_11736.1_g00002.1, Sme2.5_11738.1_g00003.1, Sme2.5_11741.1_g00001.1, Sme2.5_11756.1_g00001.1, Sme2.5_11792.1_g00003.1, Sme2.5_11834.1_g00001.1, Sme2.5_11836.1_g00001.1, Sme2.5_11844.1_g00002.1,
Sme2.5_11847.1_g00001.1, Sme2.5_11856.1_g00002.1, Sme2.5_11876.1_g00005.1, Sme2.5_11883.1_g00001.1, Sme2.5_11911.1_g00002.1, Sme2.5_11929.1_g00002.1, Sme2.5_11932.1_g00003.1, Sme2.5_11932.1_g00004.1, Sme2.5_11981.1_g00001.1, Sme2.5_11993.1_g00001.1, Sme2.5_11996.1_g00002.1, Sme2.5_11998.1_g00003.1, Sme2.5_12012.1_g00001.1, Sme2.5_12031.1_g00004.1, Sme2.5_12038.1_g00003.1, Sme2.5_12058.1_g00001.1, Sme2.5_12066.1_g00003.1, Sme2.5_12068.1_g00001.1, Sme2.5_12068.1_g00002.1, Sme2.5_12082.1_g00002.1, Sme2.5_12086.1_g00001.1, Sme2.5_12100.1_g00001.1, Sme2.5_12102.1_g00001.1, Sme2.5_12110.1_g00001.1, Sme2.5_12126.1_g00003.1,
Sme2.5_12144.1_g00001.1, Sme2.5_12156.1_g00001.1, Sme2.5_12156.1_g00002.1, Sme2.5_12157.1_g00002.1, Sme2.5_12180.1_g00001.1, Sme2.5_12181.1_g00002.1, Sme2.5_12193.1_g00001.1, Sme2.5_12195.1_g00001.1, Sme2.5_12199.1_g00001.1, Sme2.5_12214.1_g00001.1, Sme2.5_12229.1_g00003.1, Sme2.5_12261.1_g00002.1, Sme2.5_12265.1_g00002.1, Sme2.5_12288.1_g00001.1, Sme2.5_12306.1_g00004.1, Sme2.5_12314.1_g00001.1, Sme2.5_12328.1_g00001.1, Sme2.5_12345.1_g00001.1, Sme2.5_12351.1_g00001.1, Sme2.5_12366.1_g00001.1, Sme2.5_12374.1_g00001.1, Sme2.5_12391.1_g00001.1, Sme2.5_12400.1_g00002.1, Sme2.5_12427.1_g00002.1, Sme2.5_12441.1_g00001.1,
Sme2.5_12479.1_g00002.1, Sme2.5_12479.1_g00003.1, Sme2.5_12490.1_g00002.1, Sme2.5_12519.1_g00001.1, Sme2.5_12523.1_g00001.1, Sme2.5_12537.1_g00002.1, Sme2.5_12546.1_g00001.1, Sme2.5_12588.1_g00001.1, Sme2.5_12590.1_g00003.1, Sme2.5_12596.1_g00001.1, Sme2.5_12603.1_g00002.1, Sme2.5_12635.1_g00003.1, Sme2.5_12650.1_g00002.1, Sme2.5_12683.1_g00001.1, Sme2.5_12699.1_g00003.1, Sme2.5_12699.1_g00004.1, Sme2.5_12711.1_g00004.1, Sme2.5_12713.1_g00001.1, Sme2.5_12716.1_g00001.1, Sme2.5_12748.1_g00003.1, Sme2.5_12766.1_g00002.1, Sme2.5_12772.1_g00001.1, Sme2.5_12787.1_g00001.1, Sme2.5_12820.1_g00001.1, Sme2.5_12820.1_g00003.1,
Sme2.5_12851.1_g00001.1, Sme2.5_12868.1_g00002.1, Sme2.5_12874.1_g00001.1, Sme2.5_12876.1_g00001.1, Sme2.5_12881.1_g00002.1, Sme2.5_12909.1_g00001.1, Sme2.5_12911.1_g00001.1, Sme2.5_12915.1_g00002.1, Sme2.5_12927.1_g00002.1, Sme2.5_12933.1_g00001.1, Sme2.5_12990.1_g00001.1, Sme2.5_13005.1_g00001.1, Sme2.5_13013.1_g00001.1, Sme2.5_13038.1_g00002.1, Sme2.5_13041.1_g00002.1, Sme2.5_13077.1_g00001.1, Sme2.5_13088.1_g00001.1, Sme2.5_13140.1_g00001.1, Sme2.5_13156.1_g00003.1, Sme2.5_13189.1_g00002.1, Sme2.5_13192.1_g00002.1, Sme2.5_13204.1_g00001.1, Sme2.5_13219.1_g00001.1, Sme2.5_13273.1_g00001.1, Sme2.5_13315.1_g00001.1,
Sme2.5_13315.1_g00002.1, Sme2.5_13319.1_g00002.1, Sme2.5_13361.1_g00001.1, Sme2.5_13361.1_g00002.1, Sme2.5_13374.1_g00004.1, Sme2.5_13376.1_g00001.1, Sme2.5_13380.1_g00001.1, Sme2.5_13389.1_g00002.1, Sme2.5_13392.1_g00003.1, Sme2.5_13395.1_g00002.1, Sme2.5_13410.1_g00001.1, Sme2.5_13416.1_g00001.1, Sme2.5_13458.1_g00001.1, Sme2.5_13464.1_g00002.1, Sme2.5_13473.1_g00001.1, Sme2.5_13512.1_g00001.1, Sme2.5_13542.1_g00002.1, Sme2.5_13578.1_g00001.1, Sme2.5_13580.1_g00001.1, Sme2.5_13624.1_g00002.1, Sme2.5_13638.1_g00001.1, Sme2.5_13686.1_g00003.1, Sme2.5_13733.1_g00001.1, Sme2.5_13780.1_g00001.1, Sme2.5_13807.1_g00001.1,
Sme2.5_13854.1_g00001.1, Sme2.5_13874.1_g00002.1, Sme2.5_13877.1_g00002.1, Sme2.5_13888.1_g00001.1, Sme2.5_13899.1_g00001.1, Sme2.5_13904.1_g00001.1, Sme2.5_13913.1_g00004.1, Sme2.5_13930.1_g00003.1, Sme2.5_13933.1_g00001.1, Sme2.5_13987.1_g00005.1, Sme2.5_13987.1_g00006.1, Sme2.5_13992.1_g00001.1, Sme2.5_14005.1_g00001.1, Sme2.5_14017.1_g00001.1, Sme2.5_14041.1_g00002.1, Sme2.5_14042.1_g00002.1, Sme2.5_14047.1_g00002.1, Sme2.5_14095.1_g00003.1, Sme2.5_14114.1_g00001.1, Sme2.5_14125.1_g00002.1, Sme2.5_14134.1_g00001.1, Sme2.5_14175.1_g00001.1, Sme2.5_14210.1_g00002.1, Sme2.5_14224.1_g00001.1, Sme2.5_14301.1_g00001.1,
Sme2.5_14352.1_g00001.1, Sme2.5_14361.1_g00002.1, Sme2.5_14361.1_g00005.1, Sme2.5_14380.1_g00001.1, Sme2.5_14397.1_g00002.1, Sme2.5_14399.1_g00002.1, Sme2.5_14425.1_g00001.1, Sme2.5_14466.1_g00001.1, Sme2.5_14479.1_g00002.1, Sme2.5_14484.1_g00002.1, Sme2.5_14486.1_g00001.1, Sme2.5_14501.1_g00002.1, Sme2.5_14507.1_g00002.1, Sme2.5_14517.1_g00001.1, Sme2.5_14518.1_g00001.1, Sme2.5_14534.1_g00001.1, Sme2.5_14565.1_g00001.1, Sme2.5_14593.1_g00001.1, Sme2.5_14652.1_g00002.1, Sme2.5_14664.1_g00003.1, Sme2.5_14672.1_g00002.1, Sme2.5_14674.1_g00001.1, Sme2.5_14674.1_g00002.1, Sme2.5_14675.1_g00001.1, Sme2.5_14676.1_g00003.1,
Sme2.5_14731.1_g00003.1, Sme2.5_14787.1_g00002.1, Sme2.5_14823.1_g00002.1, Sme2.5_14842.1_g00002.1, Sme2.5_14902.1_g00002.1, Sme2.5_14911.1_g00001.1, Sme2.5_14923.1_g00001.1, Sme2.5_14953.1_g00004.1, Sme2.5_14980.1_g00002.1, Sme2.5_14980.1_g00005.1, Sme2.5_15047.1_g00002.1, Sme2.5_15058.1_g00001.1, Sme2.5_15091.1_g00001.1, Sme2.5_15091.1_g00002.1, Sme2.5_15130.1_g00002.1, Sme2.5_15144.1_g00001.1, Sme2.5_15151.1_g00001.1, Sme2.5_15160.1_g00001.1, Sme2.5_15182.1_g00001.1, Sme2.5_15187.1_g00001.1, Sme2.5_15198.1_g00003.1, Sme2.5_15211.1_g00001.1, Sme2.5_15217.1_g00001.1, Sme2.5_15257.1_g00001.1, Sme2.5_15315.1_g00002.1,
Sme2.5_15318.1_g00001.1, Sme2.5_15318.1_g00002.1, Sme2.5_15328.1_g00001.1, Sme2.5_15333.1_g00001.1, Sme2.5_15356.1_g00002.1, Sme2.5_15359.1_g00001.1, Sme2.5_15360.1_g00003.1, Sme2.5_15362.1_g00001.1, Sme2.5_15391.1_g00001.1, Sme2.5_15407.1_g00002.1, Sme2.5_15453.1_g00002.1, Sme2.5_15457.1_g00002.1, Sme2.5_15516.1_g00002.1, Sme2.5_15521.1_g00001.1, Sme2.5_15564.1_g00002.1, Sme2.5_15592.1_g00002.1, Sme2.5_15592.1_g00003.1, Sme2.5_15597.1_g00001.1, Sme2.5_15653.1_g00001.1, Sme2.5_15679.1_g00001.1, Sme2.5_15691.1_g00001.1, Sme2.5_15696.1_g00002.1, Sme2.5_15698.1_g00002.1, Sme2.5_15755.1_g00001.1, Sme2.5_15762.1_g00001.1,
Sme2.5_15782.1_g00001.1, Sme2.5_15801.1_g00001.1, Sme2.5_15808.1_g00001.1, Sme2.5_15833.1_g00001.1, Sme2.5_15869.1_g00001.1, Sme2.5_15882.1_g00001.1, Sme2.5_15991.1_g00001.1, Sme2.5_15995.1_g00001.1, Sme2.5_16150.1_g00001.1, Sme2.5_16156.1_g00002.1, Sme2.5_16185.1_g00002.1, Sme2.5_16192.1_g00002.1, Sme2.5_16207.1_g00004.1, Sme2.5_16271.1_g00001.1, Sme2.5_16310.1_g00001.1, Sme2.5_16330.1_g00001.1, Sme2.5_16361.1_g00001.1, Sme2.5_16362.1_g00001.1, Sme2.5_16374.1_g00001.1, Sme2.5_16399.1_g00001.1, Sme2.5_16409.1_g00001.1, Sme2.5_16510.1_g00001.1, Sme2.5_16526.1_g00002.1, Sme2.5_16529.1_g00001.1, Sme2.5_16554.1_g00001.1,
Sme2.5_16559.1_g00001.1, Sme2.5_16573.1_g00001.1, Sme2.5_16599.1_g00001.1, Sme2.5_16619.1_g00002.1, Sme2.5_16640.1_g00002.1, Sme2.5_16665.1_g00001.1, Sme2.5_16723.1_g00001.1, Sme2.5_16735.1_g00001.1, Sme2.5_16908.1_g00001.1, Sme2.5_16918.1_g00001.1, Sme2.5_16938.1_g00002.1, Sme2.5_16948.1_g00001.1, Sme2.5_16974.1_g00001.1, Sme2.5_17012.1_g00002.1, Sme2.5_17013.1_g00002.1, Sme2.5_17035.1_g00001.1, Sme2.5_17044.1_g00002.1, Sme2.5_17057.1_g00001.1, Sme2.5_17072.1_g00003.1, Sme2.5_17092.1_g00002.1, Sme2.5_17115.1_g00001.1, Sme2.5_17192.1_g00001.1, Sme2.5_17200.1_g00002.1, Sme2.5_17228.1_g00001.1, Sme2.5_17314.1_g00001.1,
Sme2.5_17350.1_g00002.1, Sme2.5_17356.1_g00001.1, Sme2.5_17429.1_g00001.1, Sme2.5_17473.1_g00002.1, Sme2.5_17529.1_g00001.1, Sme2.5_17549.1_g00001.1, Sme2.5_17574.1_g00001.1, Sme2.5_17574.1_g00002.1, Sme2.5_17682.1_g00001.1, Sme2.5_17686.1_g00001.1, Sme2.5_17726.1_g00001.1, Sme2.5_17742.1_g00002.1, Sme2.5_17749.1_g00002.1, Sme2.5_17749.1_g00006.1, Sme2.5_17802.1_g00002.1, Sme2.5_17817.1_g00001.1, Sme2.5_17841.1_g00001.1, Sme2.5_17853.1_g00001.1, Sme2.5_17866.1_g00002.1, Sme2.5_17890.1_g00001.1, Sme2.5_17893.1_g00001.1, Sme2.5_17902.1_g00001.1, Sme2.5_17932.1_g00001.1, Sme2.5_17983.1_g00001.1, Sme2.5_18020.1_g00001.1,
Sme2.5_18032.1_g00002.1, Sme2.5_18167.1_g00001.1, Sme2.5_18210.1_g00002.1, Sme2.5_18213.1_g00001.1, Sme2.5_18251.1_g00003.1, Sme2.5_18272.1_g00001.1, Sme2.5_18392.1_g00002.1, Sme2.5_18492.1_g00001.1, Sme2.5_18497.1_g00001.1, Sme2.5_18527.1_g00003.1, Sme2.5_18568.1_g00002.1, Sme2.5_18651.1_g00003.1, Sme2.5_18734.1_g00001.1, Sme2.5_18769.1_g00001.1, Sme2.5_18814.1_g00001.1, Sme2.5_18844.1_g00001.1, Sme2.5_18851.1_g00001.1, Sme2.5_18867.1_g00001.1, Sme2.5_18878.1_g00002.1, Sme2.5_18917.1_g00001.1, Sme2.5_18940.1_g00002.1, Sme2.5_18942.1_g00001.1, Sme2.5_19056.1_g00001.1, Sme2.5_19095.1_g00001.1, Sme2.5_19172.1_g00001.1,
Sme2.5_19187.1_g00001.1, Sme2.5_19201.1_g00001.1, Sme2.5_19205.1_g00001.1, Sme2.5_19257.1_g00002.1, Sme2.5_19262.1_g00001.1, Sme2.5_19354.1_g00002.1, Sme2.5_19427.1_g00001.1, Sme2.5_19472.1_g00003.1, Sme2.5_19487.1_g00001.1, Sme2.5_19507.1_g00001.1, Sme2.5_19618.1_g00001.1, Sme2.5_19704.1_g00001.1, Sme2.5_19816.1_g00001.1, Sme2.5_19855.1_g00001.1, Sme2.5_19877.1_g00001.1, Sme2.5_19890.1_g00001.1, Sme2.5_19911.1_g00001.1, Sme2.5_19927.1_g00002.1, Sme2.5_19952.1_g00002.1, Sme2.5_19994.1_g00001.1, Sme2.5_19998.1_g00001.1, Sme2.5_20060.1_g00001.1, Sme2.5_20066.1_g00001.1, Sme2.5_20068.1_g00001.1, Sme2.5_20114.1_g00001.1,
Sme2.5_20196.1_g00001.1, Sme2.5_20208.1_g00001.1, Sme2.5_20224.1_g00001.1, Sme2.5_20275.1_g00001.1, Sme2.5_20343.1_g00001.1, Sme2.5_20345.1_g00001.1, Sme2.5_20392.1_g00001.1, Sme2.5_20406.1_g00001.1, Sme2.5_20466.1_g00001.1, Sme2.5_20510.1_g00001.1, Sme2.5_20512.1_g00001.1, Sme2.5_20563.1_g00001.1, Sme2.5_20598.1_g00001.1, Sme2.5_20604.1_g00001.1, Sme2.5_20672.1_g00001.1, Sme2.5_20814.1_g00001.1, Sme2.5_20838.1_g00001.1, Sme2.5_20845.1_g00002.1, Sme2.5_20880.1_g00001.1, Sme2.5_20886.1_g00001.1, Sme2.5_20965.1_g00001.1, Sme2.5_21043.1_g00001.1, Sme2.5_21048.1_g00001.1, Sme2.5_21048.1_g00002.1, Sme2.5_21175.1_g00001.1,
Sme2.5_21282.1_g00001.1, Sme2.5_21314.1_g00001.1, Sme2.5_21352.1_g00001.1, Sme2.5_21368.1_g00001.1, Sme2.5_21378.1_g00001.1, Sme2.5_21381.1_g00001.1, Sme2.5_21422.1_g00001.1, Sme2.5_21423.1_g00001.1, Sme2.5_21440.1_g00001.1, Sme2.5_21440.1_g00002.1, Sme2.5_21442.1_g00001.1, Sme2.5_21476.1_g00001.1, Sme2.5_21476.1_g00002.1, Sme2.5_21511.1_g00001.1, Sme2.5_21529.1_g00001.1, Sme2.5_21554.1_g00001.1, Sme2.5_21563.1_g00001.1, Sme2.5_21586.1_g00001.1, Sme2.5_21624.1_g00001.1, Sme2.5_21758.1_g00002.1, Sme2.5_21766.1_g00001.1, Sme2.5_21782.1_g00001.1, Sme2.5_21801.1_g00001.1, Sme2.5_21838.1_g00002.1, Sme2.5_22075.1_g00001.1,
Sme2.5_22153.1_g00001.1, Sme2.5_22239.1_g00001.1, Sme2.5_22243.1_g00001.1, Sme2.5_22369.1_g00001.1, Sme2.5_22412.1_g00001.1, Sme2.5_22473.1_g00001.1, Sme2.5_22474.1_g00001.1, Sme2.5_22600.1_g00001.1, Sme2.5_22705.1_g00001.1, Sme2.5_22725.1_g00001.1, Sme2.5_22759.1_g00001.1, Sme2.5_23008.1_g00001.1, Sme2.5_23016.1_g00001.1, Sme2.5_23095.1_g00001.1, Sme2.5_23183.1_g00001.1, Sme2.5_23196.1_g00001.1, Sme2.5_23247.1_g00001.1, Sme2.5_23407.1_g00001.1, Sme2.5_23429.1_g00001.1, Sme2.5_23449.1_g00001.1, Sme2.5_23511.1_g00001.1, Sme2.5_23669.1_g00001.1, Sme2.5_23700.1_g00001.1, Sme2.5_23848.1_g00001.1, Sme2.5_23859.1_g00001.1,
Sme2.5_23859.1_g00002.1, Sme2.5_23949.1_g00001.1, Sme2.5_24021.1_g00002.1, Sme2.5_24073.1_g00001.1, Sme2.5_24122.1_g00001.1, Sme2.5_24195.1_g00001.1, Sme2.5_24239.1_g00001.1, Sme2.5_24273.1_g00001.1, Sme2.5_24277.1_g00001.1, Sme2.5_24379.1_g00001.1, Sme2.5_24495.1_g00001.1, Sme2.5_24518.1_g00001.1, Sme2.5_24527.1_g00001.1, Sme2.5_24562.1_g00001.1, Sme2.5_24586.1_g00001.1, Sme2.5_24630.1_g00001.1, Sme2.5_24680.1_g00001.1, Sme2.5_24700.1_g00001.1, Sme2.5_24727.1_g00001.1, Sme2.5_24804.1_g00001.1, Sme2.5_24948.1_g00001.1, Sme2.5_24983.1_g00001.1, Sme2.5_25019.1_g00001.1, Sme2.5_25050.1_g00002.1, Sme2.5_25132.1_g00001.1,
Sme2.5_25134.1_g00001.1, Sme2.5_25152.1_g00001.1, Sme2.5_25181.1_g00001.1, Sme2.5_25268.1_g00001.1, Sme2.5_25325.1_g00001.1, Sme2.5_25477.1_g00001.1, Sme2.5_25501.1_g00001.1, Sme2.5_25532.1_g00001.1, Sme2.5_25594.1_g00001.1, Sme2.5_25594.1_g00002.1, Sme2.5_25638.1_g00001.1, Sme2.5_25660.1_g00001.1, Sme2.5_25668.1_g00001.1, Sme2.5_25803.1_g00001.1, Sme2.5_25824.1_g00001.1, Sme2.5_25875.1_g00001.1, Sme2.5_25888.1_g00001.1, Sme2.5_25958.1_g00001.1, Sme2.5_26209.1_g00001.1, Sme2.5_26220.1_g00001.1, Sme2.5_26253.1_g00001.1, Sme2.5_26276.1_g00001.1, Sme2.5_26540.1_g00001.1, Sme2.5_26676.1_g00001.1, Sme2.5_26878.1_g00001.1,
Sme2.5_26993.1_g00001.1, Sme2.5_27027.1_g00002.1, Sme2.5_27142.1_g00001.1, Sme2.5_27154.1_g00001.1, Sme2.5_27179.1_g00001.1, Sme2.5_27190.1_g00001.1, Sme2.5_27312.1_g00001.1, Sme2.5_27518.1_g00001.1, Sme2.5_27577.1_g00001.1, Sme2.5_27651.1_g00001.1, Sme2.5_27719.1_g00001.1, Sme2.5_27733.1_g00001.1, Sme2.5_27782.1_g00001.1, Sme2.5_27928.1_g00001.1, Sme2.5_28014.1_g00001.1, Sme2.5_28084.1_g00001.1, Sme2.5_28156.1_g00001.1, Sme2.5_28193.1_g00001.1, Sme2.5_28353.1_g00001.1, Sme2.5_28586.1_g00001.1, Sme2.5_28603.1_g00001.1, Sme2.5_28831.1_g00001.1, Sme2.5_28925.1_g00001.1, Sme2.5_28950.1_g00001.1, Sme2.5_29053.1_g00001.1,
Sme2.5_29053.1_g00002.1, Sme2.5_29132.1_g00001.1, Sme2.5_29132.1_g00002.1, Sme2.5_29418.1_g00001.1, Sme2.5_29441.1_g00001.1, Sme2.5_29450.1_g00001.1, Sme2.5_29451.1_g00001.1, Sme2.5_29600.1_g00001.1, Sme2.5_29617.1_g00001.1, Sme2.5_29648.1_g00001.1, Sme2.5_29757.1_g00001.1, Sme2.5_29834.1_g00001.1, Sme2.5_29970.1_g00001.1, Sme2.5_30063.1_g00001.1, Sme2.5_30118.1_g00001.1, Sme2.5_30209.1_g00001.1, Sme2.5_30307.1_g00001.1, Sme2.5_30403.1_g00001.1, Sme2.5_30431.1_g00001.1, Sme2.5_30625.1_g00001.1, Sme2.5_30953.1_g00001.1, Sme2.5_31389.1_g00001.1, Sme2.5_31641.1_g00001.1, Sme2.5_32010.1_g00001.1, Sme2.5_32012.1_g00001.1,
Sme2.5_32813.1_g00001.1, Sme2.5_33504.1_g00001.1, Sme2.5_33671.1_g00001.1

Regulon: Sme2.5_09306.1_g00002.1 targets
